DUMP biosynthesis in Aspergillus welwitschiae

Class: Pyrimidine metabolism. Proteins placed by automatic annotation (unreviewed entries).

Sub-pathway: dUMP from dCTP (dUTP route)
Step 2 of 2: dUTP diphosphatase (EC 3.6.1.23). Genes: BDQ94DRAFT_176309 (A0A3F3PHV1)
  dUTP + H2O = dUMP + diphosphate + H(+) [RHEA:10248]
